# Vesicle trafficking > retrograde trafficking > vesicle tethering > DSL1 tethering complex > component MIP2

Organism: Physcomitrium patens
Source: MapMan bin assignment (MapMan store resource 542)

Genes assigned to this bin (1):
- pp3c1_3140v3.1

Identifier: 22.2.3.2.3
Parent bin: Vesicle trafficking > retrograde trafficking > vesicle tethering > DSL1 tethering complex
